Methylglyoxal degradation in Photobacterium swingsii

Class: Secondary metabolite metabolism. Proteins placed by automatic annotation (unreviewed entries).

Sub-pathway: (R)-lactate from methylglyoxal
Step 1 of 2: lactoylglutathione lyase (EC 4.4.1.5). Genes: gloA (C9I94_10410, A0A0J8VAB1), gloA (C9I94_16375, A0A0J8VCQ8)
  (R)-S-lactoylglutathione = methylglyoxal + glutathione [RHEA:19069]
Step 2 of 2: hydroxyacylglutathione hydrolase (EC 3.1.2.6). Genes: gloB (C9I94_00045, A0A0J8XTP5)
  an S-(2-hydroxyacyl)glutathione + H2O = a 2-hydroxy carboxylate + glutathione + H(+) [RHEA:21864]
